One subsystem of EMBL GEMs Stenotrophomonas panacihumi JCM 16536, a genome-scale metabolic model of Stenotrophomonas panacihumi JCM 16536: 3 reactions and 3 genes.
The model file names no subsystems; reactions are grouped by the subsystem or pathway that their identifiers have in BiGG, VMH, KEGG or MetaCyc, so a group may be only a fragment of its pathway.

- FADH2 + O2 + 4-Hydroxyphenylacetate → FAD + H2O + 3-4-Dihydroxyphenylacetate in the cytosol. 4 hydroxyphenylacetate 3 monooxygenase FADH2 (EC 1.14.14.9), no gene assigned.
- O2 + 3-4-Dihydroxyphenylacetate → H+ + 2-Hydroxy-5-carboxymethylmuconate-Semialdehyde in the cytosol. 3 4 dihydroxyphenylacetate 2 3 dioxygenase (EC 1.13.11.15), no gene assigned.
- H+ + 5-Carboxy-2-oxohept-3-enedioate → CO2 + 2-Hydroxyhepta-2-4-dienedioate in the cytosol. 5 carboxy 2 oxohept 3 enedioate decarboxylation, encoded by WP_057645996.1 or WP_057647913.1 or WP_057648399.1.

Genes: WP_057645996.1, WP_057647913.1, WP_057648399.1

Subsystem: 4 hydroxyphenylacetate catabolism